Organism: Trichophyton interdigitale MR816. Proteins placed by automatic annotation (unreviewed entries).

Sub-pathway: CDP-diacylglycerol from sn-glycerol 3-phosphate
Step 3 of 3: phosphatidate cytidylyltransferase (EC 2.7.7.41). Genes: H109_01234 (A0A059JHP0)
  a 1,2-diacyl-sn-glycero-3-phosphate + CTP + H(+) = a CDP-1,2-diacyl-sn-glycerol + diphosphate [RHEA:16229]

Not placed at a step:
Other members. Genes: H109_00661 (A0A059JI62)

Pathway: CDP-diacylglycerol biosynthesis (phospholipid metabolism) in Trichophyton interdigitale MR816.
